Organism: Cetobacterium ceti. Proteins placed by automatic annotation (unreviewed entries).

Sub-pathway: L-proline from L-glutamate 5-semialdehyde
Step 1 of 1: pyrroline-5-carboxylate reductase (EC 1.5.1.2). Genes: proC (SAMN02745174_01592, A0A1T4NN77)
  L-proline + NADP(+) = (S)-1-pyrroline-5-carboxylate + NADPH + 2 H(+) [RHEA:14109]
  L-proline + NAD(+) = (S)-1-pyrroline-5-carboxylate + NADH + 2 H(+) [RHEA:14105]

Pathway: L-proline biosynthesis (amino-acid biosynthesis) in Cetobacterium ceti.
